A KEGG organism pathway
Organism: Rhodoferax ferrireducens (Prokaryotes > Bacteria > Betaproteobacteria > Rhodoferax)
Projected from a reference pathway through KEGG orthologs, so not all of it need apply to this organism.

Reaction sequence 1
Step 1: Acetyl-CoA + Oxaloacetate <=> Citrate. Citrate + CoA <=> Acetyl-CoA + H2O + Oxaloacetate (R00351, EC 2.3.3.1). Catalysed by citrate synthase: Rfer_1796.
Step 2: Citrate <=> Isocitrate. Citrate <=> cis-Aconitate + H2O (R01325, EC 4.2.1.3). Catalysed by aconitate hydratase: Rfer_2366; aconitate hydratase 2 / 2-methylisocitrate dehydratase: Rfer_1806. Then: Isocitrate <=> cis-Aconitate + H2O (R01900, EC 4.2.1.3). Catalysed by aconitate hydratase: Rfer_2366; aconitate hydratase 2 / 2-methylisocitrate dehydratase: Rfer_1806. Alternatively: Citrate <=> Isocitrate (R01324, EC 4.2.1.3). Catalysed by aconitate hydratase: Rfer_2366; aconitate hydratase 2 / 2-methylisocitrate dehydratase: Rfer_1806.
Step 3: Isocitrate => 2-Oxoglutarate. Isocitrate + NADP+ <=> Oxalosuccinate + NADPH + H+ (R01899, EC 1.1.1.42). Catalysed by isocitrate dehydrogenase: Rfer_2761. Then: Oxalosuccinate <=> 2-Oxoglutarate + CO2 (R00268, EC 1.1.1.42). Catalysed by isocitrate dehydrogenase: Rfer_2761. Alternatively: Isocitrate + NADP+ <=> 2-Oxoglutarate + CO2 + NADPH + H+ (R00267, EC 1.1.1.42). Catalysed by isocitrate dehydrogenase: Rfer_2761. Alternatively: Isocitrate + NAD+ <=> 2-Oxoglutarate + CO2 + NADH + H+ (R00709, EC 1.1.1.41). Catalysed by isocitrate dehydrogenase (NAD+): Rfer_2380, Rfer_2411.
Step 4: 2-Oxoglutarate + Enzyme N6-(lipoyl)lysine => [Dihydrolipoyllysine-residue succinyltransferase] S-succinyldihydrolipoyllysine. 2-Oxoglutarate + Thiamin diphosphate <=> 3-Carboxy-1-hydroxypropyl-ThPP + CO2 (R00621, EC 1.2.4.2). Catalysed by 2-oxoglutarate dehydrogenase E1 component: Rfer_2321. Then: 3-Carboxy-1-hydroxypropyl-ThPP + Enzyme N6-(lipoyl)lysine <=> [Dihydrolipoyllysine-residue succinyltransferase] S-succinyldihydrolipoyllysine + Thiamin diphosphate (R03316, EC 1.2.4.2). Catalysed by 2-oxoglutarate dehydrogenase E1 component: Rfer_2321. Alternatively: 2-Oxoglutarate + Enzyme N6-(lipoyl)lysine <=> [Dihydrolipoyllysine-residue succinyltransferase] S-succinyldihydrolipoyllysine + CO2 (R01700, EC 1.2.4.2). Catalysed by 2-oxoglutarate dehydrogenase E1 component: Rfer_2321.
Step 5: [Dihydrolipoyllysine-residue succinyltransferase] S-succinyldihydrolipoyllysine <=> Succinyl-CoA + Enzyme N6-(dihydrolipoyl)lysine. Succinyl-CoA + Enzyme N6-(dihydrolipoyl)lysine <=> CoA + [Dihydrolipoyllysine-residue succinyltransferase] S-succinyldihydrolipoyllysine (R02570, EC 2.3.1.61). Catalysed by 2-oxoglutarate dehydrogenase E2 component (dihydrolipoamide succinyltransferase): Rfer_2320.
Step 6: Enzyme N6-(dihydrolipoyl)lysine <=> Enzyme N6-(lipoyl)lysine. Enzyme N6-(dihydrolipoyl)lysine + NAD+ <=> Enzyme N6-(lipoyl)lysine + NADH + H+ (R07618, EC 1.8.1.4). Catalysed by dihydrolipoyl dehydrogenase: Rfer_2214, Rfer_2319, Rfer_0181.
* Alternative to steps 4-5: 2-Oxoglutarate <=> Succinyl-CoA. 2 Reduced ferredoxin + Succinyl-CoA + CO2 + 2 H+ <=> 2 Oxidized ferredoxin + 2-Oxoglutarate + CoA (R01197, EC 1.2.7.11, 1.2.7.3). Catalysed by 2-oxoglutarate/2-oxoacid ferredoxin oxidoreductase subunit alpha: Rfer_2799; 2-oxoglutarate/2-oxoacid ferredoxin oxidoreductase subunit beta: Rfer_2798.
Step 7: Succinyl-CoA <=> Succinate. ATP + Succinate + CoA <=> ADP + Orthophosphate + Succinyl-CoA (R00405, EC 6.2.1.5). Catalysed by succinyl-CoA synthetase alpha subunit: Rfer_3944; succinyl-CoA synthetase beta subunit: Rfer_3945. Alternatively: Succinyl-CoA + Acetate <=> Acetyl-CoA + Succinate (R10343, EC 2.8.3.18). Catalysed by succinyl-CoA:acetate CoA-transferase: Rfer_1216.
Step 8: Succinate <=> Fumarate. Quinone + Succinate <=> Hydroquinone + Fumarate (R02164, EC 1.3.5.1). Catalysed by succinate dehydrogenase flavoprotein subunit: Rfer_1799; succinate dehydrogenase iron-sulfur subunit: Rfer_1798; succinate dehydrogenase cytochrome b subunit: Rfer_1801; succinate dehydrogenase membrane anchor subunit: Rfer_1800.
Step 9: Fumarate <=> (S)-Malate. (S)-Malate <=> Fumarate + H2O (R01082, EC 4.2.1.2). Catalysed by fumarate hydratase, class I: Rfer_2583; fumarate hydratase, class II: Rfer_2365.
Step 10: (S)-Malate <=> Oxaloacetate. (S)-Malate + NAD+ <=> Oxaloacetate + NADH + H+ (R00342, EC 1.1.1.37). Catalysed by malate dehydrogenase: Rfer_2403, Rfer_1803.

Reaction sequence 2
Step 1: Pyruvate + Thiamin diphosphate => 2-(alpha-Hydroxyethyl)thiamine diphosphate. Pyruvate + Thiamin diphosphate <=> 2-(alpha-Hydroxyethyl)thiamine diphosphate + CO2 (R00014, EC 1.2.4.1). Catalysed by pyruvate dehydrogenase E1 component subunit alpha: Rfer_0387; pyruvate dehydrogenase E1 component subunit beta: Rfer_0386; pyruvate dehydrogenase E1 component: Rfer_2212, Rfer_3650.
Step 2: 2-(alpha-Hydroxyethyl)thiamine diphosphate + Enzyme N6-(lipoyl)lysine <=> [Dihydrolipoyllysine-residue acetyltransferase] S-acetyldihydrolipoyllysine + Thiamin diphosphate (R03270, EC 1.2.4.1). Catalysed by pyruvate dehydrogenase E1 component subunit alpha: Rfer_0387; pyruvate dehydrogenase E1 component subunit beta: Rfer_0386; pyruvate dehydrogenase E1 component: Rfer_2212, Rfer_3650.
Step 3: [Dihydrolipoyllysine-residue acetyltransferase] S-acetyldihydrolipoyllysine <=> Acetyl-CoA + Enzyme N6-(dihydrolipoyl)lysine. Acetyl-CoA + Enzyme N6-(dihydrolipoyl)lysine <=> CoA + [Dihydrolipoyllysine-residue acetyltransferase] S-acetyldihydrolipoyllysine (R02569, EC 2.3.1.12). Catalysed by pyruvate dehydrogenase E2 component (dihydrolipoyllysine-residue acetyltransferase): Rfer_2213, Rfer_0385.
* Alternative to steps 1-3: Pyruvate => Acetyl-CoA. Pyruvate + CoA + NAD+ <=> Acetyl-CoA + CO2 + NADH + H+ (R00209, EC 1.2.1.104). Catalysed by pyruvate dehydrogenase E1 component subunit alpha: Rfer_0387; pyruvate dehydrogenase E1 component subunit beta: Rfer_0386; pyruvate dehydrogenase E1 component: Rfer_2212, Rfer_3650; dihydrolipoyl dehydrogenase: Rfer_2214, Rfer_2319, Rfer_0181; pyruvate dehydrogenase E2 component (dihydrolipoyllysine-residue acetyltransferase): Rfer_2213, Rfer_0385. Alternatively: 2 Reduced ferredoxin + Acetyl-CoA + CO2 + 2 H+ <=> 2 Oxidized ferredoxin + Pyruvate + CoA (R01196, EC 1.2.7.1, 1.2.7.11). Catalysed by pyruvate ferredoxin oxidoreductase alpha subunit: Rfer_2186; pyruvate ferredoxin oxidoreductase beta subunit: Rfer_2185; pyruvate ferredoxin oxidoreductase gamma subunit: Rfer_2187; 2-oxoglutarate/2-oxoacid ferredoxin oxidoreductase subunit alpha: Rfer_2799; 2-oxoglutarate/2-oxoacid ferredoxin oxidoreductase subunit beta: Rfer_2798; pyruvate-ferredoxin/flavodoxin oxidoreductase: Rfer_3209. Alternatively: Pyruvate + CoA + Oxidized flavodoxin <=> Acetyl-CoA + CO2 + Reduced flavodoxin (R10866, EC 1.2.8.1). Catalysed by pyruvate-ferredoxin/flavodoxin oxidoreductase: Rfer_3209.
Step 4: Enzyme N6-(dihydrolipoyl)lysine <=> Enzyme N6-(lipoyl)lysine. Reaction R07618 (Rfer_2214, Rfer_2319, Rfer_0181), as in step 6 of reaction sequence 1.

The pathway described above: Citrate cycle (TCA cycle) - Rhodoferax ferrireducens
KEGG pathway rfr00020
Class: Metabolism > Carbohydrate metabolism

Modules complete in this genome
* Citrate cycle, first carbon oxidation, oxaloacetate => 2-oxoglutarate (M00010)
* Citrate cycle, second carbon oxidation, 2-oxoglutarate => oxaloacetate (M00011)
* Citrate cycle (TCA cycle, Krebs cycle) (M00009)
* Pyruvate oxidation, pyruvate => acetyl-CoA (M00307)
